# Other glycan degradation - Enterocloster bolteae
KEGG pathway cbol00511
Organism: Enterocloster bolteae (Prokaryotes > Bacteria > Clostridia > Enterocloster)
Projected from a reference pathway through KEGG orthologs, so not all of it need apply to this organism.
Class: Metabolism > Glycan biosynthesis and metabolism

## Genes
CGC65_04435: beta-galactosidase [K01190; EC 3.2.1.23]
CGC65_00630: alpha-mannosidase [K01191; EC 3.2.1.24]
CGC65_15160: N(4)-(beta-N-acetylglucosaminyl)-L-asparaginase [K01444; EC 3.5.1.26]
